Pathway: Folate biosynthesis - Rahnella victoriana
KEGG pathway rvc00790
Organism: Rahnella victoriana (Prokaryotes > Bacteria > Enterobacteria > Rahnella)
Derived from the reference map by orthology, which does not show that the pathway is active here.
Class: Metabolism > Metabolism of cofactors and vitamins

Tetrahydrofolate biosynthesis, GTP => THF (module M00126, complete in this genome)
(1) GTP => Formamidopyrimidine nucleoside triphosphate. GTP + H2O <=> Formamidopyrimidine nucleoside triphosphate (R00428, EC 3.5.4.16). Catalysed by GTP cyclohydrolase IA: folE (J9880_15000).
(2) Formamidopyrimidine nucleoside triphosphate => 2,5-Diaminopyrimidine nucleoside triphosphate. Formamidopyrimidine nucleoside triphosphate + H2O <=> 2,5-Diaminopyrimidine nucleoside triphosphate + Formate (R05046, EC 3.5.4.16). Catalysed by GTP cyclohydrolase IA: folE.
(3) 2,5-Diaminopyrimidine nucleoside triphosphate <=> 2,5-Diamino-6-(5'-triphosphoryl-3',4'-trihydroxy-2'-oxopentyl)-amino-4-oxopyrimidine (R05048, EC 3.5.4.16). Catalysed by GTP cyclohydrolase IA: folE.
(4) 2,5-Diamino-6-(5'-triphosphoryl-3',4'-trihydroxy-2'-oxopentyl)-amino-4-oxopyrimidine => 7,8-Dihydroneopterin 3'-triphosphate. 7,8-Dihydroneopterin 3'-triphosphate + H2O <=> 2,5-Diamino-6-(5'-triphosphoryl-3',4'-trihydroxy-2'-oxopentyl)-amino-4-oxopyrimidine (R04639, EC 3.5.4.16). Catalysed by GTP cyclohydrolase IA: folE.
(5) 7,8-Dihydroneopterin 3'-triphosphate => Dihydroneopterin phosphate. 7,8-Dihydroneopterin 3'-triphosphate + H2O <=> Dihydroneopterin phosphate + Diphosphate (R04638, EC 3.6.1.67). Catalysed by dihydroneopterin triphosphate diphosphatase: nudB (J9880_16455).
(6) Dihydroneopterin phosphate => 7,8-Dihydroneopterin. Reaction R04621. No gene is listed for this step.
- Alternative to steps 5-6: 7,8-Dihydroneopterin 3'-triphosphate => 7,8-Dihydroneopterin. 7,8-Dihydroneopterin 3'-triphosphate + 3 H2O <=> 7,8-Dihydroneopterin + 3 Orthophosphate (R04620, EC 3.1.3.1). Catalysed by alkaline phosphatase: phoA (J9880_19570).
(7) 7,8-Dihydroneopterin => 6-(Hydroxymethyl)-7,8-dihydropterin. 7,8-Dihydroneopterin <=> Glycolaldehyde + 6-(Hydroxymethyl)-7,8-dihydropterin (R03504, EC 4.1.2.25). Catalysed by 7,8-dihydroneopterin aldolase/epimerase/oxygenase: folB (J9880_10635).
(8) 6-(Hydroxymethyl)-7,8-dihydropterin => 6-Hydroxymethyl-7,8-dihydropterin diphosphate. ATP + 6-(Hydroxymethyl)-7,8-dihydropterin <=> AMP + 6-Hydroxymethyl-7,8-dihydropterin diphosphate (R03503, EC 2.7.6.3). Catalysed by 2-amino-4-hydroxy-6-hydroxymethyldihydropteridine diphosphokinase: folK (J9880_03850).
(9) From the product of step 7: 6-(Hydroxymethyl)-7,8-dihydropterin => Dihydropteroate. 6-(Hydroxymethyl)-7,8-dihydropterin + 4-Aminobenzoate <=> Dihydropteroate + H2O (R03066, EC 2.5.1.15). Catalysed by dihydropteroate synthase: folP (J9880_10165).
(10) From the product of step 8: 6-Hydroxymethyl-7,8-dihydropterin diphosphate => Dihydropteroate. 6-Hydroxymethyl-7,8-dihydropterin diphosphate + 4-Aminobenzoate <=> Diphosphate + Dihydropteroate (R03067, EC 2.5.1.15). Catalysed by dihydropteroate synthase: folP.
(11) Dihydropteroate => Dihydrofolate. ATP + Dihydropteroate + L-Glutamate <=> ADP + Orthophosphate + Dihydrofolate (R02237, EC 6.3.2.12, 6.3.2.17). Catalysed by dihydrofolate synthase / folylpolyglutamate synthase: folC (J9880_13980).
(12) Dihydrofolate <=> Tetrahydrofolate. Tetrahydrofolate + NAD+ <=> Dihydrofolate + NADH + H+ (R00936, EC 1.5.1.3). Catalysed by dihydrofolate reductase: folA (J9880_04355). Alternatively: Tetrahydrofolate + NADP+ <=> Dihydrofolate + NADPH + H+ (R00939, EC 1.5.1.3). Catalysed by dihydrofolate reductase: folA.

PreQ1 biosynthesis, GTP => 7-Aminomethyl-7-deazaguanine (module M00988, complete in this genome)
(1) GTP => Formamidopyrimidine nucleoside triphosphate. Reaction R00428 (folE), as in step 1 of module M00126.
(2) Formamidopyrimidine nucleoside triphosphate => 2,5-Diaminopyrimidine nucleoside triphosphate. Reaction R05046 (folE), as in step 2 of module M00126.
(3) 2,5-Diaminopyrimidine nucleoside triphosphate => 2,5-Diamino-6-(5'-triphosphoryl-3',4'-trihydroxy-2'-oxopentyl)-amino-4-oxopyrimidine. Reaction R05048 (folE), as in step 3 of module M00126.
(4) 2,5-Diamino-6-(5'-triphosphoryl-3',4'-trihydroxy-2'-oxopentyl)-amino-4-oxopyrimidine => 7,8-Dihydroneopterin 3'-triphosphate. Reaction R04639 (folE), as in step 4 of module M00126.
(5) 7,8-Dihydroneopterin 3'-triphosphate => 6-Carboxy-5,6,7,8-tetrahydropterin. 7,8-Dihydroneopterin 3'-triphosphate + H2O <=> 6-Carboxy-5,6,7,8-tetrahydropterin + Acetaldehyde + Triphosphate (R09959, EC 4.1.2.50). Catalysed by 6-pyruvoyltetrahydropterin/6-carboxytetrahydropterin synthase: queD (J9880_10870).
(6) 6-Carboxy-5,6,7,8-tetrahydropterin => 7-Carboxy-7-carbaguanine. 6-Carboxy-5,6,7,8-tetrahydropterin <=> 7-Carboxy-7-carbaguanine + Ammonia (R10002, EC 4.3.99.3). Catalysed by 7-carboxy-7-deazaguanine synthase: queE (J9880_10865).
(7) 7-Carboxy-7-carbaguanine => 7-Cyano-7-carbaguanine. 2 ATP + Ammonia + 7-Carboxy-7-carbaguanine <=> 2 AMP + 2 Diphosphate + 7-Cyano-7-carbaguanine (R09978, EC 6.3.4.20). Catalysed by 7-cyano-7-deazaguanine synthase: queC (J9880_02475).
(8) 7-Cyano-7-carbaguanine => 7-Aminomethyl-7-carbaguanine. 7-Aminomethyl-7-carbaguanine + 2 NADP+ <=> 7-Cyano-7-carbaguanine + 2 NADPH + 2 H+ (R07605, EC 1.7.1.13). Catalysed by 7-cyano-7-deazaguanine reductase: queF (J9880_11895).

Molybdenum cofactor biosynthesis, GTP => molybdenum cofactor (module M00880, complete in this genome)
(1) GTP => (8S)-3',8-Cyclo-7,8-dihydroguanosine 5'-triphosphate. GTP + S-Adenosyl-L-methionine + Reduced acceptor <=> (8S)-3',8-Cyclo-7,8-dihydroguanosine 5'-triphosphate + 5'-Deoxyadenosine + L-Methionine + Acceptor (R09394, EC 4.1.99.22). Catalysed by GTP 3',8-cyclase: moaA (J9880_01110).
(2) (8S)-3',8-Cyclo-7,8-dihydroguanosine 5'-triphosphate => Precursor Z. (8S)-3',8-Cyclo-7,8-dihydroguanosine 5'-triphosphate + H2O <=> Precursor Z + Diphosphate (R11372, EC 4.6.1.17). Catalysed by cyclic pyranopterin monophosphate synthase: moaC (J9880_01100).
(3) Precursor Z => Molybdopterin. Precursor Z + 2 Thiocarboxy-[sulfur-carrier protein] <=> Molybdopterin + 2 Sulfur-carrier protein (R09395, EC 2.8.1.12). Catalysed by molybdopterin synthase catalytic subunit: moaE (J9880_01090).
(4) Molybdopterin => Adenylated molybdopterin. ATP + Molybdopterin <=> Diphosphate + Adenylated molybdopterin (R09726, EC 2.7.7.75). Catalysed by molybdopterin adenylyltransferase: moaB (J9880_01105); molybdopterin adenylyltransferase: mog (J9880_04460).
(5) Adenylated molybdopterin => Molybdoenzyme molybdenum cofactor. Adenylated molybdopterin + Molybdate <=> Molybdoenzyme molybdenum cofactor + AMP + H2O (R09735, EC 2.10.1.1). Catalysed by molybdopterin molybdotransferase: moeA (J9880_14935).

Further reactions
- GTP => 2,5-Diamino-6-(5-phospho-D-ribosylamino)pyrimidin-4(3H)-one. GTP + 4 H2O <=> Formate + 2,5-Diamino-6-(5-phospho-D-ribosylamino)pyrimidin-4(3H)-one + 2 Orthophosphate (R00425, EC 3.5.4.25). Catalysed by GTP cyclohydrolase II: ribA (J9880_19985).
- 7,8-Dihydroneopterin 3'-triphosphate => 6-Pyruvoyltetrahydropterin. 7,8-Dihydroneopterin 3'-triphosphate <=> 6-Pyruvoyltetrahydropterin + Triphosphate (R04286, EC 4.2.3.12). Catalysed by 6-pyruvoyltetrahydropterin/6-carboxytetrahydropterin synthase: queD.
- 7,8-Dihydroneopterin => 7,8-Dihydroxanthopterin. 7,8-Dihydroneopterin + Oxygen <=> 7,8-Dihydroxanthopterin + Formate + Glycolaldehyde (R11037, EC 1.13.11.81). Catalysed by 7,8-dihydroneopterin aldolase/epimerase/oxygenase: folB.
- 7,8-Dihydroneopterin <=> 7,8-Dihydromonapterin (R11073, EC 5.1.99.8). Catalysed by 7,8-dihydroneopterin aldolase/epimerase/oxygenase: folB.
- Dihydrofolate <=> Folate. Dihydrofolate + NAD+ <=> Folate + NADH + H+ (R02235, EC 1.5.1.3). Catalysed by dihydrofolate reductase: folA.
- Folate => Tetrahydrofolate. Tetrahydrofolate + 2 NAD+ <=> Folate + 2 NADH + 2 H+ (R00937, EC 1.5.1.3). Catalysed by dihydrofolate reductase: folA.
- Tetrahydrofolate <=> THF-L-glutamate. ATP + Tetrahydrofolate + L-Glutamate <=> ADP + Orthophosphate + THF-L-glutamate (R00942, EC 6.3.2.17). Catalysed by dihydrofolate synthase / folylpolyglutamate synthase: folC.
- Folate => Tetrahydrofolate. Tetrahydrofolate + 2 NADP+ <=> Folate + 2 NADPH + 2 H+ (R00940, EC 1.5.1.3). Catalysed by dihydrofolate reductase: folA.
- Dihydrofolate <=> Folate. Dihydrofolate + NADP+ <=> Folate + NADPH + H+ (R02236, EC 1.5.1.3). Catalysed by dihydrofolate reductase: folA.
- 7,8-Dihydrobiopterin => Tetrahydrobiopterin. Tetrahydrobiopterin + NADP+ <=> 7,8-Dihydrobiopterin + NADPH + H+ (R11765, EC 1.5.1.3). Catalysed by dihydrofolate reductase: folA.
- Molybdoenzyme molybdenum cofactor => Guanylyl molybdenum cofactor. Molybdoenzyme molybdenum cofactor + GTP <=> Guanylyl molybdenum cofactor + Diphosphate (R11581, EC 2.7.7.77). Catalysed by molybdenum cofactor guanylyltransferase: mobA (J9880_07525).
- Molybdoenzyme molybdenum cofactor => Cytidylyl molybdenum cofactor. Molybdoenzyme molybdenum cofactor + CTP <=> Cytidylyl molybdenum cofactor + Diphosphate (R11582, EC 2.7.7.76). Catalysed by molybdenum cofactor cytidylyltransferase: J9880_17815.
- Chorismate => 4-Amino-4-deoxychorismate. Chorismate + L-Glutamine <=> 4-Amino-4-deoxychorismate + L-Glutamate (R01716, EC 2.6.1.85). Catalysed by para-aminobenzoate synthetase component II: J9880_09185; para-aminobenzoate synthetase component I: pabB (J9880_00270).
- 4-Amino-4-deoxychorismate => 4-Aminobenzoate. 4-Amino-4-deoxychorismate <=> 4-Aminobenzoate + Pyruvate (R05553, EC 4.1.3.38). Catalysed by 4-amino-4-deoxychorismate lyase: pabC (J9880_00585).
- THF-polyglutamate <=> THF-polyglutamate. ATP + THF-polyglutamate(n) + L-Glutamate <=> ADP + Orthophosphate + THF-polyglutamate(n+1) (R04241, EC 6.3.2.17). Catalysed by dihydrofolate synthase / folylpolyglutamate synthase: folC.

Modules complete in this genome
- Tetrahydrofolate biosynthesis, GTP => THF (M00126)
- Molybdenum cofactor biosynthesis, GTP => molybdenum cofactor (M00880)
- PreQ1 biosynthesis, GTP => 7-Aminomethyl-7-deazaguanine (M00988)
